Organism: Agrobacterium oryzihabitans. Proteins placed by automatic annotation (unreviewed entries).

Sub-pathway: N-formimidoyl-L-glutamate from L-histidine
Step 1 of 3: histidine ammonia-lyase (EC 4.3.1.3). Genes: hutH (G3A56_21665, A0A7L5BNK5)
  L-histidine = trans-urocanate + NH4(+) [RHEA:21232]
Step 2 of 3: urocanate hydratase (EC 4.2.1.49). Genes: hutU (G3A56_21655, A0A7L5BNZ6), G3A56_21740 (A0A7L5BP07)
  4-imidazolone-5-propanoate = trans-urocanate + H2O [RHEA:13101]
Step 3 of 3: imidazolonepropionase (EC 3.5.2.7). Genes: hutI (G3A56_21670, A0A7L5BNP7)
  4-imidazolone-5-propanoate + H2O = N-formimidoyl-L-glutamate [RHEA:23660]

Pathway: L-histidine degradation into L-glutamate (amino-acid degradation) in Agrobacterium oryzihabitans.
